A0A8I6AGE4
Organism: Rattus norvegicus (translated from human by orthology)
Identifier: A0A8I6AGE4

Regulation collected from pathway and interaction resources:
1. E2f4 regulates transcription of A0A8I6AGE4 [HTRIdb; PMID 17531812]